Amino sugar and nucleotide sugar metabolism in Oleispira sp.
Subsystem of Oleispira_sp__MAG_02__testmultiplegenomes_RAST_fbamodel_SEED_model (TheMEMOLab/SalmonMicrobialGenomeAtlas_SMGA), a genome-scale metabolic model of Oleispira sp.. It holds 6 reactions and 5 genes.
The model file names no subsystems; reactions are grouped by the subsystem or pathway that their identifiers have in BiGG, VMH, KEGG or MetaCyc, so a group may be only a fragment of its pathway.

1. UDP-N-acetyl-D-mannosamine:NAD+ 1-oxidoreductase (rxn02377_c0), EC 1.1.1.-, 1.1.1.336
   H2O + 2 NAD + UDP-N-acetyl-D-mannosamine ⇌ 2 NADH + 3 H+ + UDP-N-acetyl-D-mannosaminouronate  (cytosol_0)
   Genes: Oleispira_sp._MAG_02__testmultiplegenomes.RAST.CDS.2064

2. Acetyl-CoA:D-glucosamine-1-phosphate N-acetyltransferase (rxn03638_c0), EC 2.3.1.157
   Acetyl-CoA + D-Glucosamine1-phosphate → CoA + H+ + N-Acetyl-D-glucosamine1-phosphate  (cytosol_0)
   Genes: (Oleispira_sp._MAG_02__testmultiplegenomes.RAST.CDS.2260 or Oleispira_sp._MAG_02__testmultiplegenomes.RAST.CDS.947) and (Oleispira_sp._MAG_02__testmultiplegenomes.RAST.CDS.2260 or Oleispira_sp._MAG_02__testmultiplegenomes.RAST.CDS.947)

3. UTP:N-acetyl-alpha-D-glucosamine-1-phosphate uridylyltransferase (rxn00293_c0), EC 2.7.7.23
   UTP + N-Acetyl-D-glucosamine1-phosphate → PPi + UDP-N-acetylglucosamine  (cytosol_0)
   Genes: (Oleispira_sp._MAG_02__testmultiplegenomes.RAST.CDS.947 or Oleispira_sp._MAG_02__testmultiplegenomes.RAST.CDS.2260) and (Oleispira_sp._MAG_02__testmultiplegenomes.RAST.CDS.2260 or Oleispira_sp._MAG_02__testmultiplegenomes.RAST.CDS.947)

4. Phosphoenolpyruvate UDP N acetyl D glucosamine 1 carboxyvinyl transferase (rxn00461_c0), EC 2.5.1.7
   UDP-N-acetylglucosamine + Phosphoenolpyruvate → Phosphate + UDP-N-acetylglucosamine enolpyruvate  (cytosol_0)
   Genes: Oleispira_sp._MAG_02__testmultiplegenomes.RAST.CDS.1724

5. UDP-N-acetylmuramate:NADP+ oxidoreductase (rxn02285_c0), EC 1.1.1.158, 1.3.1.98
   UDP-N-acetylglucosamine enolpyruvate + NADPH + H+ → NADP + UDP-MurNAc  (cytosol_0)
   Genes: unknown gene

6. D-Glucosamine 1-phosphate 1,6-phosphomutase (rxn01485_c0), EC 5.4.2.10
   D-Glucosamine1-phosphate ⇌ D-Glucosamine phosphate  (cytosol_0)
   Genes: Oleispira_sp._MAG_02__testmultiplegenomes.RAST.CDS.2239

Genes: Oleispira_sp._MAG_02__testmultiplegenomes.RAST.CDS.2064, Oleispira_sp._MAG_02__testmultiplegenomes.RAST.CDS.1724, Oleispira_sp._MAG_02__testmultiplegenomes.RAST.CDS.2260, Oleispira_sp._MAG_02__testmultiplegenomes.RAST.CDS.947, Oleispira_sp._MAG_02__testmultiplegenomes.RAST.CDS.2239